Glycine biosynthesis in Mangrovivirga cuniculi

Class: Amino-acid biosynthesis. Proteins placed by automatic annotation (unreviewed entries).

Sub-pathway: glycine from L-serine
Step 1 of 1: glycine hydroxymethyltransferase (EC 2.1.2.1). Genes: glyA (DCC35_01880, A0A4D7JJH9)
  (6R)-5,10-methylene-5,6,7,8-tetrahydrofolate + glycine + H2O = (6S)-5,6,7,8-tetrahydrofolate + L-serine [RHEA:15481]
